One subsystem of EMBL GEMs Verrucosispora maris AB 18 032, a genome-scale metabolic model of Verrucosispora maris AB 18 032: 9 reactions and 11 genes.
The model file names no subsystems; reactions are grouped by the subsystem or pathway that their identifiers have in BiGG, VMH, KEGG or MetaCyc, so a group may be only a fragment of its pathway.

reaction | equation | compartment | EC | gene rule | PMID
D-serine dehydrogenase | Nicotinamide adenine dinucleotide phosphate + D-Serine ⇌ 2-Aminomalonate semialdehyde + H+ + Nicotinamide adenine dinucleotide phosphate - reduced | cytosol | - | WP_013736343.1 | -
L-serine dehydrogenase | Nicotinamide adenine dinucleotide phosphate + L-Serine ⇌ 2-Aminomalonate semialdehyde + H+ + Nicotinamide adenine dinucleotide phosphate - reduced | cytosol | 1.1.1.276 | WP_013736343.1 | -
Glycerate kinase | ATP + (R)-Glycerate → D-Glycerate 2-phosphate + ADP + H+ | cytosol | 2.7.1.31 | WP_013735180.1 | -
Phosphoglycerate dehydrogenase | 3-Phospho-D-glycerate + Nicotinamide adenine dinucleotide → 3-Phosphohydroxypyruvate + H+ + Nicotinamide adenine dinucleotide - reduced | cytosol | 1.1.1.95 | WP_013732031.1 | -
Phosphoserine transaminase | 3-Phosphohydroxypyruvate + L-Glutamate → 2-Oxoglutarate + O-Phospho-L-serine | cytosol | 2.6.1.52 | WP_013731122.1 | -
Phosphoserine phosphatase (L-serine) | H2O + O-Phospho-L-serine → Phosphate + L-Serine | cytosol | 3.1.3.3 | WP_013736079.1 or WP_013736250.1 | -
Glycine hydroxymethyltransferase, reversible | L-Serine + 5,6,7,8-Tetrahydrofolate ⇌ Glycine + H2O + 5,10-Methylenetetrahydrofolate | cytosol | 2.1.2.1 | WP_013734496.1 or WP_013735644.1 | -
L-serine deaminase | L-Serine → Ammonium + Pyruvate | cytosol | 4.3.1.19 | WP_013731131.1 or WP_013731659.1 | -
L-threonine dehydrogenase | Nicotinamide adenine dinucleotide + L-Threonine → L-2-Amino-3-oxobutanoate + H+ + Nicotinamide adenine dinucleotide - reduced | cytosol | 1.1.1.103 | WP_013734072.1 | -

Subsystem: Glycine and Serine Metabolism